Organism: Amycolatopsis acidicola. Proteins placed by automatic annotation (unreviewed entries).

Sub-pathway: 2-amino-4-hydroxy-6-hydroxymethyl-7,8-dihydropteridine diphosphate from 7,8-dihydroneopterin triphosphate
Step 3 of 4: dihydroneopterin aldolase (EC 4.1.2.25). Genes: folB (FPZ12_030950, A0A5N0UYN5)
  7,8-dihydroneopterin = 6-hydroxymethyl-7,8-dihydropterin + glycolaldehyde [RHEA:10540]
Step 4 of 4: 2-amino-4-hydroxy-6-hydroxymethyldihydropteridine diphosphokinase (EC 2.7.6.3). Genes: folK (FPZ12_030955, A0A5N0UWW1)
  6-hydroxymethyl-7,8-dihydropterin + ATP = (7,8-dihydropterin-6-yl)methyl diphosphate + AMP + H(+) [RHEA:11412]

Sub-pathway: 7,8-dihydrofolate from 2-amino-4-hydroxy-6-hydroxymethyl-7,8-dihydropteridine diphosphate and 4-aminobenzoate
Step 1 of 2: dihydropteroate synthase (EC 2.5.1.15). Genes: folP (FPZ12_030945, A0A5N0UYQ5)
  (7,8-dihydropterin-6-yl)methyl diphosphate + 4-aminobenzoate = 7,8-dihydropteroate + diphosphate [RHEA:19949]

Not placed at a step:
Other members. Genes: folP (FPZ12_028665, A0A5N0UUW0)

Pathway: tetrahydrofolate biosynthesis (cofactor biosynthesis) in Amycolatopsis acidicola.
